Predicted complex ANO10-ANO5-DCST1-IL10RB and others
Organism: Homo sapiens
Complex Portal accession: CPX-18495

Components:
- OR10H2 (Olfactory receptor 10H2, UniProt O60403)
- SLC43A1 (Large neutral amino acids transporter small subunit 3, UniProt O75387)
- IL10RB (Interleukin-10 receptor subunit beta, UniProt Q08334)
- DCST1 (E3 ubiquitin-protein ligase DCST1, UniProt Q5T197)
- KCNT2 (Potassium channel subfamily T member 2, UniProt Q6UVM3)
- ANO5 (Anoctamin-5, UniProt Q75V66)
- PIGQ (Phosphatidylinositol N-acetylglucosaminyltransferase subunit Q, UniProt Q9BRB3)
- ANO10 (Anoctamin-10, UniProt Q9NW15)
- MARCHF4 (E3 ubiquitin-protein ligase MARCHF4, UniProt Q9P2E8)

hu.MAP: huMAP3_12160.1
Evidence: machine learning method evidence used in automatic assertion (ECO:0008004)